protein > synthesis > ribosomal protein > eukaryotic > 60S subunit > L13;protein > synthesis
Chlamydomonas reinhardtii, MapMan bin assignment (MapMan 3, JGI v5.5)

Parent bin: protein > synthesis > ribosomal protein > eukaryotic > 60S subunit > L13;protein
Child terms with annotated genes: protein > synthesis > ribosomal protein > eukaryotic > 60S subunit > L13;protein > synthesis > ribosomal protein (1)

protein > synthesis > ribosomal protein > eukaryotic > 60S subunit > L13;protein > synthesis > ribosomal protein (1):
CHLRE_09g405200v5
